Regulon: Tp57577_TGAC_v2_gene10365 targets
Species: Trifolium pratense
Database: PlantRegMap
Method: promoter scan with the factor's binding motif, no further support

Genes with the motif in their promoter (1032):
Tp57577_TGAC_v2_gene19806, Tp57577_TGAC_v2_gene25578, Tp57577_TGAC_v2_gene4041, Tp57577_TGAC_v2_gene12181, Tp57577_TGAC_v2_gene26985, Tp57577_TGAC_v2_gene9543, Tp57577_TGAC_v2_gene33934, Tp57577_TGAC_v2_gene35769, Tp57577_TGAC_v2_gene33456, Tp57577_TGAC_v2_gene24058, Tp57577_TGAC_v2_gene9211, Tp57577_TGAC_v2_gene4667, Tp57577_TGAC_v2_gene17880, Tp57577_TGAC_v2_gene22188, Tp57577_TGAC_v2_gene10501, Tp57577_TGAC_v2_gene9497, Tp57577_TGAC_v2_gene23729, Tp57577_TGAC_v2_gene27386, Tp57577_TGAC_v2_gene28301, Tp57577_TGAC_v2_gene19255, Tp57577_TGAC_v2_gene10753, Tp57577_TGAC_v2_gene11481, Tp57577_TGAC_v2_gene8894, Tp57577_TGAC_v2_gene34256, Tp57577_TGAC_v2_gene16659,
Tp57577_TGAC_v2_gene23080, Tp57577_TGAC_v2_gene8159, Tp57577_TGAC_v2_gene4867, Tp57577_TGAC_v2_gene32956, Tp57577_TGAC_v2_gene32282, Tp57577_TGAC_v2_gene19105, Tp57577_TGAC_v2_gene40741, Tp57577_TGAC_v2_gene15370, Tp57577_TGAC_v2_gene16565, Tp57577_TGAC_v2_gene21251, Tp57577_TGAC_v2_gene22956, Tp57577_TGAC_v2_gene30067, Tp57577_TGAC_v2_gene29491, Tp57577_TGAC_v2_gene6326, Tp57577_TGAC_v2_gene38353, Tp57577_TGAC_v2_gene24253, Tp57577_TGAC_v2_gene362, Tp57577_TGAC_v2_gene25726, Tp57577_TGAC_v2_gene6824, Tp57577_TGAC_v2_gene2718, Tp57577_TGAC_v2_gene13907, Tp57577_TGAC_v2_gene15368, Tp57577_TGAC_v2_gene9841, Tp57577_TGAC_v2_gene3536, Tp57577_TGAC_v2_gene1523,
Tp57577_TGAC_v2_gene9716, Tp57577_TGAC_v2_gene13233, Tp57577_TGAC_v2_gene25535, Tp57577_TGAC_v2_gene18816, Tp57577_TGAC_v2_gene12337, Tp57577_TGAC_v2_gene24183, Tp57577_TGAC_v2_gene5119, Tp57577_TGAC_v2_gene14634, Tp57577_TGAC_v2_gene34220, Tp57577_TGAC_v2_gene34725, Tp57577_TGAC_v2_gene26782, Tp57577_TGAC_v2_gene10792, Tp57577_TGAC_v2_gene9662, Tp57577_TGAC_v2_gene28082, Tp57577_TGAC_v2_gene5524, Tp57577_TGAC_v2_gene17868, Tp57577_TGAC_v2_gene9870, Tp57577_TGAC_v2_gene17694, Tp57577_TGAC_v2_gene35906, Tp57577_TGAC_v2_gene39881, Tp57577_TGAC_v2_gene23184, Tp57577_TGAC_v2_gene34022, Tp57577_TGAC_v2_gene33101, Tp57577_TGAC_v2_gene16005, Tp57577_TGAC_v2_gene18524,
Tp57577_TGAC_v2_gene34363, Tp57577_TGAC_v2_gene7890, Tp57577_TGAC_v2_gene26292, Tp57577_TGAC_v2_gene27697, Tp57577_TGAC_v2_gene32287, Tp57577_TGAC_v2_gene12527, Tp57577_TGAC_v2_gene21448, Tp57577_TGAC_v2_gene7671, Tp57577_TGAC_v2_gene33102, Tp57577_TGAC_v2_gene25280, Tp57577_TGAC_v2_gene32444, Tp57577_TGAC_v2_gene20952, Tp57577_TGAC_v2_gene10552, Tp57577_TGAC_v2_gene24187, Tp57577_TGAC_v2_gene34443, Tp57577_TGAC_v2_gene18819, Tp57577_TGAC_v2_gene32941, Tp57577_TGAC_v2_gene34786, Tp57577_TGAC_v2_gene8980, Tp57577_TGAC_v2_gene17557, Tp57577_TGAC_v2_gene32825, Tp57577_TGAC_v2_gene604, Tp57577_TGAC_v2_gene9106, Tp57577_TGAC_v2_gene21587, Tp57577_TGAC_v2_gene8849,
Tp57577_TGAC_v2_gene30838, Tp57577_TGAC_v2_gene22410, Tp57577_TGAC_v2_gene1676, Tp57577_TGAC_v2_gene35458, Tp57577_TGAC_v2_gene8773, Tp57577_TGAC_v2_gene7576, Tp57577_TGAC_v2_gene5302, Tp57577_TGAC_v2_gene10217, Tp57577_TGAC_v2_gene32795, Tp57577_TGAC_v2_gene21955, Tp57577_TGAC_v2_gene38857, Tp57577_TGAC_v2_gene13873, Tp57577_TGAC_v2_gene33451, Tp57577_TGAC_v2_gene21516, Tp57577_TGAC_v2_gene30697, Tp57577_TGAC_v2_gene30763, Tp57577_TGAC_v2_gene38394, Tp57577_TGAC_v2_gene18698, Tp57577_TGAC_v2_gene32744, Tp57577_TGAC_v2_gene5436, Tp57577_TGAC_v2_gene9273, Tp57577_TGAC_v2_gene23715, Tp57577_TGAC_v2_gene15592, Tp57577_TGAC_v2_gene28693, Tp57577_TGAC_v2_gene34672,
Tp57577_TGAC_v2_gene20957, Tp57577_TGAC_v2_gene27340, Tp57577_TGAC_v2_gene36177, Tp57577_TGAC_v2_gene14810, Tp57577_TGAC_v2_gene14429, Tp57577_TGAC_v2_gene18739, Tp57577_TGAC_v2_gene1326, Tp57577_TGAC_v2_gene15171, Tp57577_TGAC_v2_gene26746, Tp57577_TGAC_v2_gene26169, Tp57577_TGAC_v2_gene3061, Tp57577_TGAC_v2_gene16028, Tp57577_TGAC_v2_gene26297, Tp57577_TGAC_v2_gene13106, Tp57577_TGAC_v2_gene14249, Tp57577_TGAC_v2_gene33148, Tp57577_TGAC_v2_gene7327, Tp57577_TGAC_v2_gene27447, Tp57577_TGAC_v2_gene29676, Tp57577_TGAC_v2_gene15962, Tp57577_TGAC_v2_gene8766, Tp57577_TGAC_v2_gene35860, Tp57577_TGAC_v2_gene6605, Tp57577_TGAC_v2_gene31765, Tp57577_TGAC_v2_gene9329,
Tp57577_TGAC_v2_gene8165, Tp57577_TGAC_v2_gene19481, Tp57577_TGAC_v2_gene30568, Tp57577_TGAC_v2_gene36536, Tp57577_TGAC_v2_gene8584, Tp57577_TGAC_v2_gene25735, Tp57577_TGAC_v2_gene3741, Tp57577_TGAC_v2_gene38238, Tp57577_TGAC_v2_gene28020, Tp57577_TGAC_v2_gene20669, Tp57577_TGAC_v2_gene26333, Tp57577_TGAC_v2_gene3281, Tp57577_TGAC_v2_gene35362, Tp57577_TGAC_v2_gene27720, Tp57577_TGAC_v2_gene20921, Tp57577_TGAC_v2_gene17179, Tp57577_TGAC_v2_gene5259, Tp57577_TGAC_v2_gene28491, Tp57577_TGAC_v2_gene34825, Tp57577_TGAC_v2_gene39259, Tp57577_TGAC_v2_gene12115, Tp57577_TGAC_v2_gene23341, Tp57577_TGAC_v2_gene9726, Tp57577_TGAC_v2_gene37491, Tp57577_TGAC_v2_gene4665,
Tp57577_TGAC_v2_gene35228, Tp57577_TGAC_v2_gene10024, Tp57577_TGAC_v2_gene37160, Tp57577_TGAC_v2_gene25113, Tp57577_TGAC_v2_gene29889, Tp57577_TGAC_v2_gene19517, Tp57577_TGAC_v2_gene6685, Tp57577_TGAC_v2_gene8483, Tp57577_TGAC_v2_gene39300, Tp57577_TGAC_v2_gene18009, Tp57577_TGAC_v2_gene16708, Tp57577_TGAC_v2_gene31577, Tp57577_TGAC_v2_gene24332, Tp57577_TGAC_v2_gene28230, Tp57577_TGAC_v2_gene28939, Tp57577_TGAC_v2_gene33231, Tp57577_TGAC_v2_gene38734, Tp57577_TGAC_v2_gene25238, Tp57577_TGAC_v2_gene25052, Tp57577_TGAC_v2_gene5340, Tp57577_TGAC_v2_gene29169, Tp57577_TGAC_v2_gene35692, Tp57577_TGAC_v2_gene8528, Tp57577_TGAC_v2_gene34056, Tp57577_TGAC_v2_gene25828,
Tp57577_TGAC_v2_gene980, Tp57577_TGAC_v2_gene7931, Tp57577_TGAC_v2_gene22385, Tp57577_TGAC_v2_gene18755, Tp57577_TGAC_v2_gene25188, Tp57577_TGAC_v2_gene33603, Tp57577_TGAC_v2_gene18885, Tp57577_TGAC_v2_gene37471, Tp57577_TGAC_v2_gene26759, Tp57577_TGAC_v2_gene27717, Tp57577_TGAC_v2_gene996, Tp57577_TGAC_v2_gene21742, Tp57577_TGAC_v2_gene22784, Tp57577_TGAC_v2_gene35083, Tp57577_TGAC_v2_gene28286, Tp57577_TGAC_v2_gene29414, Tp57577_TGAC_v2_gene4442, Tp57577_TGAC_v2_gene27316, Tp57577_TGAC_v2_gene7818, Tp57577_TGAC_v2_gene33597, Tp57577_TGAC_v2_gene26022, Tp57577_TGAC_v2_gene18178, Tp57577_TGAC_v2_gene7746, Tp57577_TGAC_v2_gene11086, Tp57577_TGAC_v2_gene219,
Tp57577_TGAC_v2_gene5229, Tp57577_TGAC_v2_gene11102, Tp57577_TGAC_v2_gene30525, Tp57577_TGAC_v2_gene18935, Tp57577_TGAC_v2_gene35168, Tp57577_TGAC_v2_gene10405, Tp57577_TGAC_v2_gene24435, Tp57577_TGAC_v2_gene9422, Tp57577_TGAC_v2_gene28550, Tp57577_TGAC_v2_gene19646, Tp57577_TGAC_v2_gene1009, Tp57577_TGAC_v2_gene22668, Tp57577_TGAC_v2_gene29407, Tp57577_TGAC_v2_gene5984, Tp57577_TGAC_v2_gene39284, Tp57577_TGAC_v2_gene34903, Tp57577_TGAC_v2_gene3388, Tp57577_TGAC_v2_gene8396, Tp57577_TGAC_v2_gene4605, Tp57577_TGAC_v2_gene20224, Tp57577_TGAC_v2_gene36625, Tp57577_TGAC_v2_gene30545, Tp57577_TGAC_v2_gene39299, Tp57577_TGAC_v2_gene23608, Tp57577_TGAC_v2_gene27465,
Tp57577_TGAC_v2_gene3328, Tp57577_TGAC_v2_gene15105, Tp57577_TGAC_v2_gene7172, Tp57577_TGAC_v2_gene3136, Tp57577_TGAC_v2_gene15662, Tp57577_TGAC_v2_gene20825, Tp57577_TGAC_v2_gene14825, Tp57577_TGAC_v2_gene39495, Tp57577_TGAC_v2_gene8938, Tp57577_TGAC_v2_gene18590, Tp57577_TGAC_v2_gene7464, Tp57577_TGAC_v2_gene2951, Tp57577_TGAC_v2_gene36433, Tp57577_TGAC_v2_gene23365, Tp57577_TGAC_v2_gene8884, Tp57577_TGAC_v2_gene4179, Tp57577_TGAC_v2_gene2839, Tp57577_TGAC_v2_gene5770, Tp57577_TGAC_v2_gene5981, Tp57577_TGAC_v2_gene2020, Tp57577_TGAC_v2_gene33534, Tp57577_TGAC_v2_gene12158, Tp57577_TGAC_v2_gene17308, Tp57577_TGAC_v2_gene1577, Tp57577_TGAC_v2_gene10580,
Tp57577_TGAC_v2_gene33208, Tp57577_TGAC_v2_gene14572, Tp57577_TGAC_v2_gene31096, Tp57577_TGAC_v2_gene11241, Tp57577_TGAC_v2_gene11416, Tp57577_TGAC_v2_gene20849, Tp57577_TGAC_v2_gene11337, Tp57577_TGAC_v2_gene8447, Tp57577_TGAC_v2_gene32324, Tp57577_TGAC_v2_gene2085, Tp57577_TGAC_v2_gene29205, Tp57577_TGAC_v2_gene2761, Tp57577_TGAC_v2_gene3820, Tp57577_TGAC_v2_gene13478, Tp57577_TGAC_v2_gene38199, Tp57577_TGAC_v2_gene3497, Tp57577_TGAC_v2_gene20835, Tp57577_TGAC_v2_gene5762, Tp57577_TGAC_v2_gene27162, Tp57577_TGAC_v2_gene35997, Tp57577_TGAC_v2_gene28484, Tp57577_TGAC_v2_gene9873, Tp57577_TGAC_v2_gene11378, Tp57577_TGAC_v2_gene930, Tp57577_TGAC_v2_gene24860,
Tp57577_TGAC_v2_gene14453, Tp57577_TGAC_v2_gene8510, Tp57577_TGAC_v2_gene25987, Tp57577_TGAC_v2_gene2995, Tp57577_TGAC_v2_gene7060, Tp57577_TGAC_v2_gene36190, Tp57577_TGAC_v2_gene10683, Tp57577_TGAC_v2_gene15198, Tp57577_TGAC_v2_gene15524, Tp57577_TGAC_v2_gene7046, Tp57577_TGAC_v2_gene27783, Tp57577_TGAC_v2_gene35046, Tp57577_TGAC_v2_gene2700, Tp57577_TGAC_v2_gene10325, Tp57577_TGAC_v2_gene10692, Tp57577_TGAC_v2_gene37582, Tp57577_TGAC_v2_gene22823, Tp57577_TGAC_v2_gene6930, Tp57577_TGAC_v2_gene39685, Tp57577_TGAC_v2_gene7505, Tp57577_TGAC_v2_gene1857, Tp57577_TGAC_v2_gene2188, Tp57577_TGAC_v2_gene32758, Tp57577_TGAC_v2_gene34302, Tp57577_TGAC_v2_gene34326,
Tp57577_TGAC_v2_gene4172, Tp57577_TGAC_v2_gene36871, Tp57577_TGAC_v2_gene15529, Tp57577_TGAC_v2_gene18105, Tp57577_TGAC_v2_gene18851, Tp57577_TGAC_v2_gene8166, Tp57577_TGAC_v2_gene40445, Tp57577_TGAC_v2_gene15031, Tp57577_TGAC_v2_gene3180, Tp57577_TGAC_v2_gene24031, Tp57577_TGAC_v2_gene5188, Tp57577_TGAC_v2_gene25272, Tp57577_TGAC_v2_gene18691, Tp57577_TGAC_v2_gene23304, Tp57577_TGAC_v2_gene20837, Tp57577_TGAC_v2_gene12263, Tp57577_TGAC_v2_gene18216, Tp57577_TGAC_v2_gene3612, Tp57577_TGAC_v2_gene33295, Tp57577_TGAC_v2_gene35811, Tp57577_TGAC_v2_gene22344, Tp57577_TGAC_v2_gene40639, Tp57577_TGAC_v2_gene21947, Tp57577_TGAC_v2_gene28150, Tp57577_TGAC_v2_gene5659,
Tp57577_TGAC_v2_gene20220, Tp57577_TGAC_v2_gene7013, Tp57577_TGAC_v2_gene5900, Tp57577_TGAC_v2_gene14131, Tp57577_TGAC_v2_gene21265, Tp57577_TGAC_v2_gene20291, Tp57577_TGAC_v2_gene30288, Tp57577_TGAC_v2_gene39936, Tp57577_TGAC_v2_gene31435, Tp57577_TGAC_v2_gene5939, Tp57577_TGAC_v2_gene15354, Tp57577_TGAC_v2_gene37616, Tp57577_TGAC_v2_gene36876, Tp57577_TGAC_v2_gene32470, Tp57577_TGAC_v2_gene4170, Tp57577_TGAC_v2_gene27086, Tp57577_TGAC_v2_gene38768, Tp57577_TGAC_v2_gene36693, Tp57577_TGAC_v2_gene3588, Tp57577_TGAC_v2_gene3977, Tp57577_TGAC_v2_gene33980, Tp57577_TGAC_v2_gene38696, Tp57577_TGAC_v2_gene11814, Tp57577_TGAC_v2_gene9827, Tp57577_TGAC_v2_gene6215,
Tp57577_TGAC_v2_gene3550, Tp57577_TGAC_v2_gene12820, Tp57577_TGAC_v2_gene37381, Tp57577_TGAC_v2_gene25419, Tp57577_TGAC_v2_gene15238, Tp57577_TGAC_v2_gene5975, Tp57577_TGAC_v2_gene37678, Tp57577_TGAC_v2_gene19056, Tp57577_TGAC_v2_gene17406, Tp57577_TGAC_v2_gene12273, Tp57577_TGAC_v2_gene10255, Tp57577_TGAC_v2_gene18617, Tp57577_TGAC_v2_gene12118, Tp57577_TGAC_v2_gene12324, Tp57577_TGAC_v2_gene23440, Tp57577_TGAC_v2_gene5604, Tp57577_TGAC_v2_gene2023, Tp57577_TGAC_v2_gene2436, Tp57577_TGAC_v2_gene21575, Tp57577_TGAC_v2_gene17987, Tp57577_TGAC_v2_gene5227, Tp57577_TGAC_v2_gene2591, Tp57577_TGAC_v2_gene17808, Tp57577_TGAC_v2_gene37466, Tp57577_TGAC_v2_gene31866,
Tp57577_TGAC_v2_gene2157, Tp57577_TGAC_v2_gene33325, Tp57577_TGAC_v2_gene15320, Tp57577_TGAC_v2_gene30352, Tp57577_TGAC_v2_gene4567, Tp57577_TGAC_v2_gene31270, Tp57577_TGAC_v2_gene9563, Tp57577_TGAC_v2_gene25258, Tp57577_TGAC_v2_gene19036, Tp57577_TGAC_v2_gene16233, Tp57577_TGAC_v2_gene26991, Tp57577_TGAC_v2_gene33472, Tp57577_TGAC_v2_gene10676, Tp57577_TGAC_v2_gene26944, Tp57577_TGAC_v2_gene38679, Tp57577_TGAC_v2_gene12422, Tp57577_TGAC_v2_gene3211, Tp57577_TGAC_v2_gene11439, Tp57577_TGAC_v2_gene17581, Tp57577_TGAC_v2_gene11796, Tp57577_TGAC_v2_gene17044, Tp57577_TGAC_v2_gene24015, Tp57577_TGAC_v2_gene4106, Tp57577_TGAC_v2_gene19981, Tp57577_TGAC_v2_gene10674,
Tp57577_TGAC_v2_gene2271, Tp57577_TGAC_v2_gene28691, Tp57577_TGAC_v2_gene14079, Tp57577_TGAC_v2_gene37053, Tp57577_TGAC_v2_gene14910, Tp57577_TGAC_v2_gene28687, Tp57577_TGAC_v2_gene30657, Tp57577_TGAC_v2_gene38639, Tp57577_TGAC_v2_gene24916, Tp57577_TGAC_v2_gene10697, Tp57577_TGAC_v2_gene744, Tp57577_TGAC_v2_gene38602, Tp57577_TGAC_v2_gene20580, Tp57577_TGAC_v2_gene17956, Tp57577_TGAC_v2_gene23094, Tp57577_TGAC_v2_gene34694, Tp57577_TGAC_v2_gene9143, Tp57577_TGAC_v2_gene7967, Tp57577_TGAC_v2_gene21307, Tp57577_TGAC_v2_gene34704, Tp57577_TGAC_v2_gene21329, Tp57577_TGAC_v2_gene24468, Tp57577_TGAC_v2_gene22220, Tp57577_TGAC_v2_gene27745, Tp57577_TGAC_v2_gene10163,
Tp57577_TGAC_v2_gene33151, Tp57577_TGAC_v2_gene15839, Tp57577_TGAC_v2_gene22665, Tp57577_TGAC_v2_gene20081, Tp57577_TGAC_v2_gene9138, Tp57577_TGAC_v2_gene17169, Tp57577_TGAC_v2_gene25663, Tp57577_TGAC_v2_gene11130, Tp57577_TGAC_v2_gene14224, Tp57577_TGAC_v2_gene1625, Tp57577_TGAC_v2_gene25003, Tp57577_TGAC_v2_gene37849, Tp57577_TGAC_v2_gene5760, Tp57577_TGAC_v2_gene24513, Tp57577_TGAC_v2_gene12572, Tp57577_TGAC_v2_gene10477, Tp57577_TGAC_v2_gene37978, Tp57577_TGAC_v2_gene11519, Tp57577_TGAC_v2_gene13390, Tp57577_TGAC_v2_gene12455, Tp57577_TGAC_v2_gene5822, Tp57577_TGAC_v2_gene7000, Tp57577_TGAC_v2_gene21668, Tp57577_TGAC_v2_gene936, Tp57577_TGAC_v2_gene2003,
Tp57577_TGAC_v2_gene4985, Tp57577_TGAC_v2_gene21294, Tp57577_TGAC_v2_gene11226, Tp57577_TGAC_v2_gene2291, Tp57577_TGAC_v2_gene24485, Tp57577_TGAC_v2_gene25623, Tp57577_TGAC_v2_gene36995, Tp57577_TGAC_v2_gene32070, Tp57577_TGAC_v2_gene21779, Tp57577_TGAC_v2_gene3265, Tp57577_TGAC_v2_gene3565, Tp57577_TGAC_v2_gene15496, Tp57577_TGAC_v2_gene32477, Tp57577_TGAC_v2_gene15195, Tp57577_TGAC_v2_gene26230, Tp57577_TGAC_v2_gene5263, Tp57577_TGAC_v2_gene38039, Tp57577_TGAC_v2_gene37546, Tp57577_TGAC_v2_gene13765, Tp57577_TGAC_v2_gene32822, Tp57577_TGAC_v2_gene13631, Tp57577_TGAC_v2_gene16877, Tp57577_TGAC_v2_gene27330, Tp57577_TGAC_v2_gene9518, Tp57577_TGAC_v2_gene8164,
Tp57577_TGAC_v2_gene10333, Tp57577_TGAC_v2_gene23430, Tp57577_TGAC_v2_gene5151, Tp57577_TGAC_v2_gene8757, Tp57577_TGAC_v2_gene14569, Tp57577_TGAC_v2_gene33013, Tp57577_TGAC_v2_gene40376, Tp57577_TGAC_v2_gene33426, Tp57577_TGAC_v2_gene3350, Tp57577_TGAC_v2_gene17519, Tp57577_TGAC_v2_gene1216, Tp57577_TGAC_v2_gene18114, Tp57577_TGAC_v2_gene7289, Tp57577_TGAC_v2_gene36832, Tp57577_TGAC_v2_gene4238, Tp57577_TGAC_v2_gene22028, Tp57577_TGAC_v2_gene20348, Tp57577_TGAC_v2_gene3677, Tp57577_TGAC_v2_gene12848, Tp57577_TGAC_v2_gene27879, Tp57577_TGAC_v2_gene16532, Tp57577_TGAC_v2_gene5509, Tp57577_TGAC_v2_gene34531, Tp57577_TGAC_v2_gene27140, Tp57577_TGAC_v2_gene11498,
Tp57577_TGAC_v2_gene12531, Tp57577_TGAC_v2_gene585, Tp57577_TGAC_v2_gene19652, Tp57577_TGAC_v2_gene6662, Tp57577_TGAC_v2_gene29745, Tp57577_TGAC_v2_gene13339, Tp57577_TGAC_v2_gene17550, Tp57577_TGAC_v2_gene5258, Tp57577_TGAC_v2_gene40551, Tp57577_TGAC_v2_gene22252, Tp57577_TGAC_v2_gene3169, Tp57577_TGAC_v2_gene31774, Tp57577_TGAC_v2_gene35371, Tp57577_TGAC_v2_gene45, Tp57577_TGAC_v2_gene19714, Tp57577_TGAC_v2_gene27241, Tp57577_TGAC_v2_gene30384, Tp57577_TGAC_v2_gene40184, Tp57577_TGAC_v2_gene75, Tp57577_TGAC_v2_gene6390, Tp57577_TGAC_v2_gene10886, Tp57577_TGAC_v2_gene11427, Tp57577_TGAC_v2_gene4926, Tp57577_TGAC_v2_gene1264, Tp57577_TGAC_v2_gene13308,
Tp57577_TGAC_v2_gene20148, Tp57577_TGAC_v2_gene53, Tp57577_TGAC_v2_gene7067, Tp57577_TGAC_v2_gene40549, Tp57577_TGAC_v2_gene39846, Tp57577_TGAC_v2_gene35578, Tp57577_TGAC_v2_gene21338, Tp57577_TGAC_v2_gene29184, Tp57577_TGAC_v2_gene8197, Tp57577_TGAC_v2_gene38747, Tp57577_TGAC_v2_gene10837, Tp57577_TGAC_v2_gene14655, Tp57577_TGAC_v2_gene22420, Tp57577_TGAC_v2_gene30678, Tp57577_TGAC_v2_gene37927, Tp57577_TGAC_v2_gene24410, Tp57577_TGAC_v2_gene36789, Tp57577_TGAC_v2_gene7715, Tp57577_TGAC_v2_gene25667, Tp57577_TGAC_v2_gene21619, Tp57577_TGAC_v2_gene15454, Tp57577_TGAC_v2_gene3660, Tp57577_TGAC_v2_gene21068, Tp57577_TGAC_v2_gene34520, Tp57577_TGAC_v2_gene30752,
Tp57577_TGAC_v2_gene27314, Tp57577_TGAC_v2_gene5787, Tp57577_TGAC_v2_gene15272, Tp57577_TGAC_v2_gene28703, Tp57577_TGAC_v2_gene1841, Tp57577_TGAC_v2_gene8598, Tp57577_TGAC_v2_gene34195, Tp57577_TGAC_v2_gene24469, Tp57577_TGAC_v2_gene34148, Tp57577_TGAC_v2_gene9945, Tp57577_TGAC_v2_gene14954, Tp57577_TGAC_v2_gene14902, Tp57577_TGAC_v2_gene28666, Tp57577_TGAC_v2_gene17117, Tp57577_TGAC_v2_gene14262, Tp57577_TGAC_v2_gene29292, Tp57577_TGAC_v2_gene14391, Tp57577_TGAC_v2_gene3542, Tp57577_TGAC_v2_gene8939, Tp57577_TGAC_v2_gene7953, Tp57577_TGAC_v2_gene34852, Tp57577_TGAC_v2_gene31931, Tp57577_TGAC_v2_gene11112, Tp57577_TGAC_v2_gene20092, Tp57577_TGAC_v2_gene16487,
Tp57577_TGAC_v2_gene9766, Tp57577_TGAC_v2_gene6648, Tp57577_TGAC_v2_gene35561, Tp57577_TGAC_v2_gene40280, Tp57577_TGAC_v2_gene36089, Tp57577_TGAC_v2_gene19089, Tp57577_TGAC_v2_gene32084, Tp57577_TGAC_v2_gene16167, Tp57577_TGAC_v2_gene5036, Tp57577_TGAC_v2_gene21331, Tp57577_TGAC_v2_gene36841, Tp57577_TGAC_v2_gene17825, Tp57577_TGAC_v2_gene4517, Tp57577_TGAC_v2_gene14592, Tp57577_TGAC_v2_gene32573, Tp57577_TGAC_v2_gene206, Tp57577_TGAC_v2_gene40464, Tp57577_TGAC_v2_gene39729, Tp57577_TGAC_v2_gene38389, Tp57577_TGAC_v2_gene28864, Tp57577_TGAC_v2_gene39529, Tp57577_TGAC_v2_gene26468, Tp57577_TGAC_v2_gene34389, Tp57577_TGAC_v2_gene37087, Tp57577_TGAC_v2_gene17254,
Tp57577_TGAC_v2_gene23413, Tp57577_TGAC_v2_gene9910, Tp57577_TGAC_v2_gene16722, Tp57577_TGAC_v2_gene36717, Tp57577_TGAC_v2_gene934, Tp57577_TGAC_v2_gene927, Tp57577_TGAC_v2_gene15679, Tp57577_TGAC_v2_gene10187, Tp57577_TGAC_v2_gene17968, Tp57577_TGAC_v2_gene29146, Tp57577_TGAC_v2_gene3546, Tp57577_TGAC_v2_gene16636, Tp57577_TGAC_v2_gene9078, Tp57577_TGAC_v2_gene19303, Tp57577_TGAC_v2_gene22619, Tp57577_TGAC_v2_gene300, Tp57577_TGAC_v2_gene32777, Tp57577_TGAC_v2_gene26918, Tp57577_TGAC_v2_gene9397, Tp57577_TGAC_v2_gene28395, Tp57577_TGAC_v2_gene1467, Tp57577_TGAC_v2_gene13022, Tp57577_TGAC_v2_gene9427, Tp57577_TGAC_v2_gene37717, Tp57577_TGAC_v2_gene31865,
Tp57577_TGAC_v2_gene40769, Tp57577_TGAC_v2_gene33471, Tp57577_TGAC_v2_gene17284, Tp57577_TGAC_v2_gene868, Tp57577_TGAC_v2_gene15710, Tp57577_TGAC_v2_gene5935, Tp57577_TGAC_v2_gene23868, Tp57577_TGAC_v2_gene28552, Tp57577_TGAC_v2_gene1813, Tp57577_TGAC_v2_gene33498, Tp57577_TGAC_v2_gene37767, Tp57577_TGAC_v2_gene11252, Tp57577_TGAC_v2_gene13436, Tp57577_TGAC_v2_gene6467, Tp57577_TGAC_v2_gene10226, Tp57577_TGAC_v2_gene11924, Tp57577_TGAC_v2_gene31843, Tp57577_TGAC_v2_gene4610, Tp57577_TGAC_v2_gene422, Tp57577_TGAC_v2_gene39650, Tp57577_TGAC_v2_gene7183, Tp57577_TGAC_v2_gene35662, Tp57577_TGAC_v2_gene1146, Tp57577_TGAC_v2_gene23308, Tp57577_TGAC_v2_gene11009,
Tp57577_TGAC_v2_gene16022, Tp57577_TGAC_v2_gene30900, Tp57577_TGAC_v2_gene36838, Tp57577_TGAC_v2_gene13256, Tp57577_TGAC_v2_gene27841, Tp57577_TGAC_v2_gene2344, Tp57577_TGAC_v2_gene5139, Tp57577_TGAC_v2_gene37470, Tp57577_TGAC_v2_gene38788, Tp57577_TGAC_v2_gene20649, Tp57577_TGAC_v2_gene2474, Tp57577_TGAC_v2_gene25599, Tp57577_TGAC_v2_gene25776, Tp57577_TGAC_v2_gene34138, Tp57577_TGAC_v2_gene798, Tp57577_TGAC_v2_gene22944, Tp57577_TGAC_v2_gene8728, Tp57577_TGAC_v2_gene17293, Tp57577_TGAC_v2_gene24765, Tp57577_TGAC_v2_gene17083, Tp57577_TGAC_v2_gene8983, Tp57577_TGAC_v2_gene32564, Tp57577_TGAC_v2_gene33887, Tp57577_TGAC_v2_gene21828, Tp57577_TGAC_v2_gene20766,
Tp57577_TGAC_v2_gene30860, Tp57577_TGAC_v2_gene30668, Tp57577_TGAC_v2_gene21827, Tp57577_TGAC_v2_gene22250, Tp57577_TGAC_v2_gene2773, Tp57577_TGAC_v2_gene33181, Tp57577_TGAC_v2_gene9889, Tp57577_TGAC_v2_gene2163, Tp57577_TGAC_v2_gene10866, Tp57577_TGAC_v2_gene24560, Tp57577_TGAC_v2_gene12866, Tp57577_TGAC_v2_gene23828, Tp57577_TGAC_v2_gene19720, Tp57577_TGAC_v2_gene5740, Tp57577_TGAC_v2_gene38255, Tp57577_TGAC_v2_gene2497, Tp57577_TGAC_v2_gene8697, Tp57577_TGAC_v2_gene40469, Tp57577_TGAC_v2_gene26914, Tp57577_TGAC_v2_gene25184, Tp57577_TGAC_v2_gene33470, Tp57577_TGAC_v2_gene10830, Tp57577_TGAC_v2_gene5881, Tp57577_TGAC_v2_gene5324, Tp57577_TGAC_v2_gene7759,
Tp57577_TGAC_v2_gene17296, Tp57577_TGAC_v2_gene40728, Tp57577_TGAC_v2_gene4576, Tp57577_TGAC_v2_gene18520, Tp57577_TGAC_v2_gene16950, Tp57577_TGAC_v2_gene10677, Tp57577_TGAC_v2_gene16303, Tp57577_TGAC_v2_gene35878, Tp57577_TGAC_v2_gene23804, Tp57577_TGAC_v2_gene16431, Tp57577_TGAC_v2_gene36558, Tp57577_TGAC_v2_gene33959, Tp57577_TGAC_v2_gene34133, Tp57577_TGAC_v2_gene10284, Tp57577_TGAC_v2_gene8614, Tp57577_TGAC_v2_gene3110, Tp57577_TGAC_v2_gene11291, Tp57577_TGAC_v2_gene36292, Tp57577_TGAC_v2_gene35845, Tp57577_TGAC_v2_gene32729, Tp57577_TGAC_v2_gene20831, Tp57577_TGAC_v2_gene3665, Tp57577_TGAC_v2_gene1771, Tp57577_TGAC_v2_gene21113, Tp57577_TGAC_v2_gene29044,
Tp57577_TGAC_v2_gene15203, Tp57577_TGAC_v2_gene15217, Tp57577_TGAC_v2_gene21611, Tp57577_TGAC_v2_gene18537, Tp57577_TGAC_v2_gene39186, Tp57577_TGAC_v2_gene5111, Tp57577_TGAC_v2_gene38230, Tp57577_TGAC_v2_gene1787, Tp57577_TGAC_v2_gene3745, Tp57577_TGAC_v2_gene36811, Tp57577_TGAC_v2_gene37744, Tp57577_TGAC_v2_gene14293, Tp57577_TGAC_v2_gene28665, Tp57577_TGAC_v2_gene23647, Tp57577_TGAC_v2_gene356, Tp57577_TGAC_v2_gene4715, Tp57577_TGAC_v2_gene1941, Tp57577_TGAC_v2_gene34368, Tp57577_TGAC_v2_gene9859, Tp57577_TGAC_v2_gene22145, Tp57577_TGAC_v2_gene40085, Tp57577_TGAC_v2_gene31356, Tp57577_TGAC_v2_gene39410, Tp57577_TGAC_v2_gene14016, Tp57577_TGAC_v2_gene34218,
Tp57577_TGAC_v2_gene24987, Tp57577_TGAC_v2_gene948, Tp57577_TGAC_v2_gene13802, Tp57577_TGAC_v2_gene13944, Tp57577_TGAC_v2_gene27531, Tp57577_TGAC_v2_gene36922, Tp57577_TGAC_v2_gene14710, Tp57577_TGAC_v2_gene12221, Tp57577_TGAC_v2_gene26006, Tp57577_TGAC_v2_gene39047, Tp57577_TGAC_v2_gene13244, Tp57577_TGAC_v2_gene14838, Tp57577_TGAC_v2_gene26412, Tp57577_TGAC_v2_gene21165, Tp57577_TGAC_v2_gene31488, Tp57577_TGAC_v2_gene31538, Tp57577_TGAC_v2_gene34057, Tp57577_TGAC_v2_gene29088, Tp57577_TGAC_v2_gene30764, Tp57577_TGAC_v2_gene13824, Tp57577_TGAC_v2_gene32180, Tp57577_TGAC_v2_gene22853, Tp57577_TGAC_v2_gene20694, Tp57577_TGAC_v2_gene37507, Tp57577_TGAC_v2_gene38810,
Tp57577_TGAC_v2_gene40573, Tp57577_TGAC_v2_gene8641, Tp57577_TGAC_v2_gene722, Tp57577_TGAC_v2_gene22143, Tp57577_TGAC_v2_gene39646, Tp57577_TGAC_v2_gene9466, Tp57577_TGAC_v2_gene16685, Tp57577_TGAC_v2_gene18588, Tp57577_TGAC_v2_gene30716, Tp57577_TGAC_v2_gene10212, Tp57577_TGAC_v2_gene18748, Tp57577_TGAC_v2_gene25668, Tp57577_TGAC_v2_gene8507, Tp57577_TGAC_v2_gene2013, Tp57577_TGAC_v2_gene13865, Tp57577_TGAC_v2_gene37751, Tp57577_TGAC_v2_gene931, Tp57577_TGAC_v2_gene38572, Tp57577_TGAC_v2_gene34987, Tp57577_TGAC_v2_gene31422, Tp57577_TGAC_v2_gene38029, Tp57577_TGAC_v2_gene23474, Tp57577_TGAC_v2_gene2159, Tp57577_TGAC_v2_gene24947, Tp57577_TGAC_v2_gene2004,
Tp57577_TGAC_v2_gene22412, Tp57577_TGAC_v2_gene26132, Tp57577_TGAC_v2_gene13329, Tp57577_TGAC_v2_gene13952, Tp57577_TGAC_v2_gene34689, Tp57577_TGAC_v2_gene34325, Tp57577_TGAC_v2_gene12427, Tp57577_TGAC_v2_gene26089, Tp57577_TGAC_v2_gene10450, Tp57577_TGAC_v2_gene28173, Tp57577_TGAC_v2_gene8425, Tp57577_TGAC_v2_gene22475, Tp57577_TGAC_v2_gene17303, Tp57577_TGAC_v2_gene894, Tp57577_TGAC_v2_gene8900, Tp57577_TGAC_v2_gene31693, Tp57577_TGAC_v2_gene38185, Tp57577_TGAC_v2_gene30557, Tp57577_TGAC_v2_gene4194, Tp57577_TGAC_v2_gene9472, Tp57577_TGAC_v2_gene3455, Tp57577_TGAC_v2_gene38442, Tp57577_TGAC_v2_gene17026, Tp57577_TGAC_v2_gene3087, Tp57577_TGAC_v2_gene36585,
Tp57577_TGAC_v2_gene2090, Tp57577_TGAC_v2_gene16679, Tp57577_TGAC_v2_gene15546, Tp57577_TGAC_v2_gene20809, Tp57577_TGAC_v2_gene13010, Tp57577_TGAC_v2_gene3118, Tp57577_TGAC_v2_gene30255, Tp57577_TGAC_v2_gene21792, Tp57577_TGAC_v2_gene14164, Tp57577_TGAC_v2_gene38870, Tp57577_TGAC_v2_gene34847, Tp57577_TGAC_v2_gene2061, Tp57577_TGAC_v2_gene7107, Tp57577_TGAC_v2_gene33975, Tp57577_TGAC_v2_gene9597, Tp57577_TGAC_v2_gene4417, Tp57577_TGAC_v2_gene1268, Tp57577_TGAC_v2_gene14183, Tp57577_TGAC_v2_gene164, Tp57577_TGAC_v2_gene1978, Tp57577_TGAC_v2_gene36872, Tp57577_TGAC_v2_gene603, Tp57577_TGAC_v2_gene6416, Tp57577_TGAC_v2_gene12992, Tp57577_TGAC_v2_gene17283,
Tp57577_TGAC_v2_gene18803, Tp57577_TGAC_v2_gene21019, Tp57577_TGAC_v2_gene35359, Tp57577_TGAC_v2_gene31024, Tp57577_TGAC_v2_gene15757, Tp57577_TGAC_v2_gene25509, Tp57577_TGAC_v2_gene5828, Tp57577_TGAC_v2_gene8553, Tp57577_TGAC_v2_gene6732, Tp57577_TGAC_v2_gene16145, Tp57577_TGAC_v2_gene6262, Tp57577_TGAC_v2_gene11153, Tp57577_TGAC_v2_gene34780, Tp57577_TGAC_v2_gene37787, Tp57577_TGAC_v2_gene39893, Tp57577_TGAC_v2_gene29342, Tp57577_TGAC_v2_gene29775, Tp57577_TGAC_v2_gene19593, Tp57577_TGAC_v2_gene2480, Tp57577_TGAC_v2_gene35131, Tp57577_TGAC_v2_gene13919, Tp57577_TGAC_v2_gene13454, Tp57577_TGAC_v2_gene34008, Tp57577_TGAC_v2_gene29422, Tp57577_TGAC_v2_gene11110,
Tp57577_TGAC_v2_gene32156, Tp57577_TGAC_v2_gene33690, Tp57577_TGAC_v2_gene29324, Tp57577_TGAC_v2_gene6717, Tp57577_TGAC_v2_gene35541, Tp57577_TGAC_v2_gene7871, Tp57577_TGAC_v2_gene38450, Tp57577_TGAC_v2_gene8954, Tp57577_TGAC_v2_gene13817, Tp57577_TGAC_v2_gene38923, Tp57577_TGAC_v2_gene37083, Tp57577_TGAC_v2_gene9170, Tp57577_TGAC_v2_gene11160, Tp57577_TGAC_v2_gene6813, Tp57577_TGAC_v2_gene26325, Tp57577_TGAC_v2_gene39987, Tp57577_TGAC_v2_gene21138, Tp57577_TGAC_v2_gene15313, Tp57577_TGAC_v2_gene32860, Tp57577_TGAC_v2_gene32749, Tp57577_TGAC_v2_gene13254, Tp57577_TGAC_v2_gene9733, Tp57577_TGAC_v2_gene37719, Tp57577_TGAC_v2_gene31470, Tp57577_TGAC_v2_gene30809,
Tp57577_TGAC_v2_gene1620, Tp57577_TGAC_v2_gene27478, Tp57577_TGAC_v2_gene29809, Tp57577_TGAC_v2_gene15775, Tp57577_TGAC_v2_gene14347, Tp57577_TGAC_v2_gene34797, Tp57577_TGAC_v2_gene14780, Tp57577_TGAC_v2_gene974, Tp57577_TGAC_v2_gene18024, Tp57577_TGAC_v2_gene29827, Tp57577_TGAC_v2_gene10190, Tp57577_TGAC_v2_gene12390, Tp57577_TGAC_v2_gene4672, Tp57577_TGAC_v2_gene25649, Tp57577_TGAC_v2_gene10708, Tp57577_TGAC_v2_gene5015, Tp57577_TGAC_v2_gene6564, Tp57577_TGAC_v2_gene36105, Tp57577_TGAC_v2_gene23713, Tp57577_TGAC_v2_gene28712, Tp57577_TGAC_v2_gene16936, Tp57577_TGAC_v2_gene17302, Tp57577_TGAC_v2_gene11249, Tp57577_TGAC_v2_gene33817, Tp57577_TGAC_v2_gene1780,
Tp57577_TGAC_v2_gene34104, Tp57577_TGAC_v2_gene6231, Tp57577_TGAC_v2_gene30360, Tp57577_TGAC_v2_gene30281, Tp57577_TGAC_v2_gene34335, Tp57577_TGAC_v2_gene16021, Tp57577_TGAC_v2_gene4800, Tp57577_TGAC_v2_gene29574, Tp57577_TGAC_v2_gene491, Tp57577_TGAC_v2_gene35726, Tp57577_TGAC_v2_gene25339, Tp57577_TGAC_v2_gene17449, Tp57577_TGAC_v2_gene26855, Tp57577_TGAC_v2_gene21211, Tp57577_TGAC_v2_gene25908, Tp57577_TGAC_v2_gene30501, Tp57577_TGAC_v2_gene20795, Tp57577_TGAC_v2_gene28791, Tp57577_TGAC_v2_gene19010, Tp57577_TGAC_v2_gene37844, Tp57577_TGAC_v2_gene13960, Tp57577_TGAC_v2_gene27244, Tp57577_TGAC_v2_gene33032, Tp57577_TGAC_v2_gene7760, Tp57577_TGAC_v2_gene36931,
Tp57577_TGAC_v2_gene16658, Tp57577_TGAC_v2_gene27029, Tp57577_TGAC_v2_gene4144, Tp57577_TGAC_v2_gene1920, Tp57577_TGAC_v2_gene10476, Tp57577_TGAC_v2_gene1379, Tp57577_TGAC_v2_gene1707, Tp57577_TGAC_v2_gene28086, Tp57577_TGAC_v2_gene389, Tp57577_TGAC_v2_gene38733, Tp57577_TGAC_v2_gene17332, Tp57577_TGAC_v2_gene741, Tp57577_TGAC_v2_gene18426, Tp57577_TGAC_v2_gene33279, Tp57577_TGAC_v2_gene5772, Tp57577_TGAC_v2_gene26042, Tp57577_TGAC_v2_gene30715, Tp57577_TGAC_v2_gene40575, Tp57577_TGAC_v2_gene21118, Tp57577_TGAC_v2_gene16569, Tp57577_TGAC_v2_gene31976, Tp57577_TGAC_v2_gene1084, Tp57577_TGAC_v2_gene21594, Tp57577_TGAC_v2_gene5962, Tp57577_TGAC_v2_gene11413,
Tp57577_TGAC_v2_gene26417, Tp57577_TGAC_v2_gene13331, Tp57577_TGAC_v2_gene40470, Tp57577_TGAC_v2_gene7061, Tp57577_TGAC_v2_gene18942, Tp57577_TGAC_v2_gene25665, Tp57577_TGAC_v2_gene16232, Tp57577_TGAC_v2_gene28167, Tp57577_TGAC_v2_gene5650, Tp57577_TGAC_v2_gene9402, Tp57577_TGAC_v2_gene22197, Tp57577_TGAC_v2_gene1142, Tp57577_TGAC_v2_gene760, Tp57577_TGAC_v2_gene28604, Tp57577_TGAC_v2_gene9904, Tp57577_TGAC_v2_gene17536, Tp57577_TGAC_v2_gene935, Tp57577_TGAC_v2_gene25704, Tp57577_TGAC_v2_gene24483, Tp57577_TGAC_v2_gene2129, Tp57577_TGAC_v2_gene24518, Tp57577_TGAC_v2_gene10560, Tp57577_TGAC_v2_gene3570, Tp57577_TGAC_v2_gene11334, Tp57577_TGAC_v2_gene19752,
Tp57577_TGAC_v2_gene6273, Tp57577_TGAC_v2_gene7625, Tp57577_TGAC_v2_gene33642, Tp57577_TGAC_v2_gene13407, Tp57577_TGAC_v2_gene26829, Tp57577_TGAC_v2_gene24539, Tp57577_TGAC_v2_gene24133
